Photosystem I in Truepera radiovictrix DSM 17093

Genome GCF_000092425.1 (Deinococcota); 1 of 17 orthologous groups present.

- Ycf3, Photosystem I assembly protein Ycf3, contains TPR repeats (COG5713): TRAD_RS15260 (WP_049773044.1, 670 aa)
Not found in this genome: PsaA (COG5701), PsaB (COG5702), PsaC (COG5703), PsaD (COG5704), PsaE (COG5705), PsaF (COG5706), PsaI (COG5707), PsaJ (COG5708), PsaK (COG5709), PsaL (COG5710), PsaM (COG5711), Ycf4 (COG5712), Ycf37 (COG5714), Ycf33 (COG5715), LHCA5 (COG5743), PsaX (COG5745)
